One subsystem of 480036.3 (emmamglass/ProbioticsAndWomensHealth), a genome-scale metabolic model of Nocardia blacklockiae: 16 reactions and 29 genes.
The model file names no subsystems; reactions are grouped by the subsystem or pathway that their identifiers have in BiGG, VMH, KEGG or MetaCyc, so a group may be only a fragment of its pathway.
The model names genes by KEGG entries, such as labp:FJ695_27325. These are probably homologs, not this organism's own genes.

reaction | equation | compartment | EC | gene rule | PMID
1,3,4,6-Tetrachloro-1,4-cyclohexadiene chlorohydrolase | 1,3,4,6-Tetrachloro-1,4-cyclohexadiene + H2O <-> H+ + Cl- + 2,4,5-Trichloro-2,5-cyclohexadiene-1-ol | cytosol | 3.8.1.5 | labp:FJ695_27325 or ddr:Deide_15500 or mll:B1R94_09055 or ssx:SACTE_0581 or noz:DMB37_27530 | -
LINB2-RXN | 2,4,5-Trichloro-2,5-cyclohexadiene-1-ol + H2O <-> 2,5-Dichloro-2,5-cyclohexadiene-1,4-diol + H+ + Cl- | cytosol | 3.8.1.5 | labp:FJ695_27325 or ddr:Deide_15500 or mll:B1R94_09055 or ssx:SACTE_0581 or noz:DMB37_27530 | -
beta-hexachlorocyclohexane halidohydrolase | beta-BHC + H2O <-> beta-2,3,4,5,6-Pentachlorocyclohexanol + H+ + Cl- | cytosol | 3.8.1.5 | labp:FJ695_27325 or ddr:Deide_15500 or mll:B1R94_09055 or ssx:SACTE_0581 or noz:DMB37_27530 | -
beta-2,3,4,5,6-Pentachlorocyclohexanol halidohydrolase | H2O + beta-2,3,4,5,6-Pentachlorocyclohexanol <-> beta-2,3,5,6-Tetrachloro-1,4-cyclohexanediol + H+ + Cl- | cytosol | 3.8.1.5 | labp:FJ695_27325 or ddr:Deide_15500 or mll:B1R94_09055 or ssx:SACTE_0581 or noz:DMB37_27530 | -
Chloroacetic acid halidohydrolase | Chloroacetic acid + H2O <-> H+ + Cl- + Glycolate | cytosol | 3.8.1.2, 3.8.1.3 | paut:Pdca_47580 or sro:Sros_5258 or mtem:GCE86_06525 or noa:BKM31_39830 or mff:MFFC18_14860 or msr:AU15_05540 or bid:Bind_0971 or baz:BAMTA208_02635 or pmad:BAY61_01620 or sbh:SBI_04223 or ncy:NOCYR_4160 | -
Pentachlorophenol,Nadph:Oxygen Oxidoreductase (Hydroxylating, Dechloronating) | PCP + 2 NADPH + O2 + H+ <-> Tetrachlorohydroquinone + H2O + 2 NADP + Cl- | cytosol | 1.14.13.50 | sch:Sphch_3461 | -
4-carboxymethylenebut-2-en-4-olide lactonohydrolase | trans-4-Carboxymethylenebut-2-en-4-olide + H2O <-> Maleylacetate + H+ | cytosol | 3.1.1.45 | ntp:CRH09_01050 or dpg:DESPIGER_0862 or thc:TCCBUS3UF1_17280 or scb:SCAB_72331 or jab:VN23_09965 or msz:MSSIH_1929 or llu:AKJ09_01258 or scya:EJ357_01415 | -
4-Carboxymethylenebut-2-en-4-olide lactonohydrolase | 4-Carboxymethylenebut-2-en-4-olide + H2O <-> H+ + Maleylacetate | cytosol | 3.1.1.45 | ntp:CRH09_01050 or dpg:DESPIGER_0862 or thc:TCCBUS3UF1_17280 or scb:SCAB_72331 or jab:VN23_09965 or msz:MSSIH_1929 or llu:AKJ09_01258 or scya:EJ357_01415 | -
4-carboxymethylenebut-2-en-4-olide lactonohydrolase | 2,5-Dichloro-carboxymethylenebut-2-en-4-olide + H2O -> 2,5-Dichloro-4-oxohex-2-enedioate + H+ | cytosol | 3.1.1.45 | ntp:CRH09_01050 or dpg:DESPIGER_0862 or thc:TCCBUS3UF1_17280 or scb:SCAB_72331 or jab:VN23_09965 or msz:MSSIH_1929 or llu:AKJ09_01258 or scya:EJ357_01415 | -
2,3,5-trichlorodienelactone lactonohydrolase | 2,3,5-Trichlorodienelactone + H2O -> 2,3,5-Trichloromaleylacetate + H+ | cytosol | 3.1.1.45 | ntp:CRH09_01050 or dpg:DESPIGER_0862 or thc:TCCBUS3UF1_17280 or scb:SCAB_72331 or jab:VN23_09965 or msz:MSSIH_1929 or llu:AKJ09_01258 or scya:EJ357_01415 | -
Protoanemonin lactonohydrolase | Protoanemonin + H2O <-> cis-Acetylacrylate + H+ | cytosol | 3.1.1.45 | ntp:CRH09_01050 or dpg:DESPIGER_0862 or thc:TCCBUS3UF1_17280 or scb:SCAB_72331 or jab:VN23_09965 or msz:MSSIH_1929 or llu:AKJ09_01258 or scya:EJ357_01415 | -
rxn06912 | 2,4-D + O2 + 2-Oxoglutarate -> 2,4-Dichlorophenol + CO2 + Succinate + Glyoxalate | cytosol | 1.14.11.- | svc:STVA_09950 | -
2,4-dichlorophenol,NADPH:oxygen oxidoreductase(6-hydroxylating) | 2,4-Dichlorophenol + NADPH + O2 + H+ -> 3,5-Dichlorocatechol + H2O + NADP | cytosol | 1.14.13.20 | nsl:BOX37_13460 | -
rxn03786 | 2 4-CPA + O2 -> 2 p-Chlorophenol + 2 Glyoxalate | cytosol | 1.14.11.- | svc:STVA_09950 | -
4-Chlorophenol,Nadph:Oxygen Oxidoreductase (6-Hydroxylating) | p-Chlorophenol + NADPH + O2 + H+ -> H2O + NADP + 4-Chlorocatechol | cytosol | 1.14.13.-, 1.14.13.20, 1.14.13.7 | nsl:BOX37_13460 | -
rxn03706 | 4-Chlorocatechol + O2 -> 5-Chloro-2-hydroxymuconic semialdehyde + H+ | cytosol | 1.13.11.2 | reu:Reut_B5807 or svc:STVA_42970 | -

Subsystem: Chlorocyclohexane and chlorobenzene degradation